Cytoskeleton organisation > actin and tubulin folding > post-CCT Tubulin folding pathway > TFC tubulin folding cofactors > cofactor (TFC-E)
Beta vulgaris subsp. vulgaris, MapMan bin assignment (MapMan store resource 534)

Identifier: 20.3.3.1.5
Parent bin: Cytoskeleton organisation > actin and tubulin folding > post-CCT Tubulin folding pathway > TFC tubulin folding cofactors

Genes assigned to this bin (1):
- bv6_140560_cgzw
